One subsystem of EMBL GEMs Lentisphaera araneosa HTCC2155, a genome-scale metabolic model of Lentisphaera araneosa HTCC2155: 4 reactions and 2 genes.
The model file names no subsystems; reactions are grouped by the subsystem or pathway that their identifiers have in BiGG, VMH, KEGG or MetaCyc, so a group may be only a fragment of its pathway.

- D-Fructose 1-phosphate <=> Dihydroxyacetone phosphate + D-Glyceraldehyde in the cytosol. D Fructose 1 phosphate D glyceraldehyde 3 phosphate lyase (EC 4.1.2.13), encoded by WP_007279582.1.
- GTP + H+ + D-Mannose 1-phosphate => GDP-D-mannose + Diphosphate in the cytosol. Mannose 1 phosphate guanylyltransferase (EC 2.7.7.13), encoded by WP_007278717.1.
- H+ [extracellular space] + L-Rhamnose [extracellular space] => H+ [cytosol] + L-Rhamnose [cytosol]. L-rhamnose transport via proton symport, no gene assigned.
- NAD+ + D-Sorbitol => D-Fructose + H+ + NADH in the cytosol. D sorbitol dehydrogenase  D fructose producing (EC 1.1.1.15), no gene assigned.

Genes: WP_007279582.1, WP_007278717.1

Subsystem: Fructose and mannose metabolism